Organism: Salegentibacter agarivorans. Proteins placed by automatic annotation (unreviewed entries).

Sub-pathway: L-alanine and anthranilate from L-kynurenine
Step 1 of 1: kynureninase (EC 3.7.1.3). Genes: kynU (SAMN04488033_10144, A0A1I2JYW6)
  3-hydroxy-L-kynurenine + H2O = 3-hydroxyanthranilate + L-alanine + H(+) [RHEA:25143]
  L-kynurenine + H2O = anthranilate + L-alanine + H(+) [RHEA:16813]

Pathway: L-kynurenine degradation (amino-acid degradation) in Salegentibacter agarivorans.
